One subsystem of Path2Models BMID000000141152, a genome-scale metabolic model of Shewanella sp. (strain ANA-3): 6 reactions and 9 genes.
The model assigns no subsystems; reactions are grouped by the KEGG pathway of their KEGG reaction, so a group may be only a fragment of its pathway. Arrows are two-way because the pipeline did not curate directions.

1. 3-methylcrotonyl-CoA:acetyl-CoA C-acyltransferase, EC 2.3.1.16
   CoA + 5-methyl-3-oxo-4-hexenoyl-CoA <-> acetyl-CoA(4-) + 3-methylbut-2-enoyl-CoA  (intracellular)
   Genes: Shewana3_0023 or Shewana3_1460
   KEGG R08095

2. 7-methyl-3-oxo-6-octenoyl-CoA:acetyl-CoA C-acyltransferase, EC 2.3.1.-, 2.3.1.16
   CoA + 7-methyl-3-oxooct-6-enoyl-CoA OK <-> acetyl-CoA(4-) + 5-methylhex-4-enoyl-CoA  (intracellular)
   Genes: Shewana3_0023 or Shewana3_1460
   KEGG R08091

3. R08092, EC 1.3.99.-
   FADH2 + (2E)-5-methylhexa-2,4-dienoyl-CoA <-> 5-methylhex-4-enoyl-CoA + FAD  (intracellular)
   Genes: Shewana3_1984 or Shewana3_2154 or Shewana3_2552 or Shewana3_2769
   KEGG R08092

4. 3-hydroxy-5-methylhex-4-enoyl-CoA:NAD+ oxidoreductase, EC 1.1.1.35
   H(+) + NADH(2-) + 5-methyl-3-oxo-4-hexenoyl-CoA <-> 3-hydroxy-5-methylhex-4-enoyl-CoA + NAD(+)  (intracellular)
   Genes: Shewana3_0024 or Shewana3_1461
   KEGG R08094

5. 3-hydroxy-5-methylhex-4-enoyl-CoA hydro-lyase, EC 4.2.1.-, 4.2.1.17
   H2O + (2E)-5-methylhexa-2,4-dienoyl-CoA <-> 3-hydroxy-5-methylhex-4-enoyl-CoA  (intracellular)
   Genes: Shewana3_0024 or Shewana3_1461
   KEGG R08093

6. 3-hydroxy-3-(4-methylpent-3-en-1-yl)glutaryl-CoA acetate-lyase (7-methyl-3-oxooct-6-enoyl-CoA-forming), EC 4.1.3.26, 4.1.3.4
   4 H(+) + acetate + 7-methyl-3-oxooct-6-enoyl-CoA OK <-> 4 H(+) + 3-hydroxy-3-(4-methylpent-3-en-1-yl)glutaryl-CoA(5-)  (intracellular)
   Genes: Shewana3_1668
   KEGG R08090

Subsystem: Geraniol degradation